2-oxoisovalerate decarboxylation to isobutanoyl-CoA

Organism: Physcomitrella patens
Source: MossCyc enzyme list, placed on PMN pathways by enzyme name (computationally predicted pathway/genome database)

Steps:
1. 3-methyl-2-oxobutanoate + a [BCAA dehydrogenase E2 protein] N6-lipoyl-L-lysine + H+ => an [apo BCAA dehydrogenase E2 protein] N6-S-[2-methylpropanoyl]dihydrolipoyl-L-lysine + CO2 (EC 1.2.4.4; 1.2.4.4-RXN)
   enzyme: 3-methyl-2-oxobutanoate dehydrogenase, encoded by Pp3c20_1720, Pp3c14_26780, Pp3c17_14660, Pp3c7_4810, Pp3c13_20320
   follows step 3
2. an [apo BCAA dehydrogenase E2 protein] N6-S-[2-methylpropanoyl]dihydrolipoyl-L-lysine + coenzyme A => isobutanoyl-CoA + an [apo BCAA dehydrogenase E2 protein] N6-dihydrolipoyl-L-lysine (EC 2.3.1.168; 2.3.1.168-RXN)
   enzyme: dihydrolipoyllysine-residue (2-methylpropanoyl)transferase, encoded by Pp3c7_200
3. an [apo BCAA dehydrogenase E2 protein] N6-dihydrolipoyl-L-lysine + NAD+ <=> a [BCAA dehydrogenase E2 protein] N6-lipoyl-L-lysine + NADH + H+ (EC 1.8.1.4; RXN-7719)
   enzyme: dihydrolipoamide dehydrogenase, encoded by Pp3c3_35300, Pp3c10_22170, Pp3c14_26780, Pp3c8_2050, Pp3c16_18890, Pp3c17_14660, Pp3c12_12390

Genes (11): Pp3c20_1720, Pp3c14_26780, Pp3c17_14660, Pp3c7_4810, Pp3c13_20320, Pp3c7_200, Pp3c3_35300, Pp3c10_22170, Pp3c8_2050, Pp3c16_18890, Pp3c12_12390

Identifier: PWY-5046
Synonyms: branched-chain α-keto acid dehydrogenase system; branched-chain α-keto acid dehydrogenase complex; branched-chain 2-oxo acid dehydrogenase complex; branched-chain 2-oxo acid dehydrogenase system
Pathway class: Respiration
Evidence in the reference record: computational

Summary (from the reference record of this pathway):
General information: Branched-chain α-keto acid dehydrogenase, also known as BCKDH, is a mitochondrial multienzyme complex that catalyzes the oxidative decarboxylation of branched-chain α-keto acids, which are the result of the deamination of branched-chain amino acids, such as L-leucine, L-isoleucine and L-valine (see superpathway of leucine, valine, and isoleucine biosynthesis). BCKDH is composed of three catalytic units: (i) a branched-chain α-keto acid decarboxylase, also refered to as E1 subunit (EC 1.2.4.4). This subunit is itself composed of two types of subunits: E1α and E1β; (ii) a dihydrolipoyl transacylase, E2 (EC 2.3.1.168), which was shown to form a 24-mer core with octagonal symmetry [PMID 10933498]; and (iii) a dihydrolipoyl dehydrogenase E3 (EC 1.8.1.4).
